Pathway: Propanoate metabolism - Acidiphilium multivorum
KEGG pathway amv00640
Organism: Acidiphilium multivorum (Prokaryotes > Bacteria > Alphaproteobacteria > Acidiphilium)
Projected from a reference pathway through KEGG orthologs, so not all of it need apply to this organism.
Only part of this genome's gene assignments is listed here.
Class: Metabolism > Carbohydrate metabolism

## Reactions
  3-Oxopropanoate => Acetyl-CoA. 3-Oxopropanoate + CoA + NAD+ <=> Acetyl-CoA + CO2 + NADH + H+ (R00705, EC 1.2.1.18, 1.2.1.27). Catalysed by malonate-semialdehyde dehydrogenase (acetylating) / methylmalonate-semialdehyde dehydrogenase: mmsA (ACMV_18380), mmsA (ACMV_33650).
  3-Oxopropanoate => Acetyl-CoA. 3-Oxopropanoate + CoA + NADP+ <=> Acetyl-CoA + CO2 + NADPH + H+ (R00706, EC 1.2.1.18). Catalysed by malonate-semialdehyde dehydrogenase (acetylating) / methylmalonate-semialdehyde dehydrogenase: mmsA.
  Oxaloacetate + Propanoyl-CoA <=> 2-Methylcitrate. 2-Methylcitrate + CoA <=> Propanoyl-CoA + Oxaloacetate + H2O (R00931, EC 2.3.3.5). Catalysed by 2-methylcitrate synthase: prpC (ACMV_12480).
  2-Methylcitrate => (Z)-But-2-ene-1,2,3-tricarboxylate. 2-Methylcitrate <=> (Z)-But-2-ene-1,2,3-tricarboxylate + H2O (R04424, EC 4.2.1.79). Catalysed by 2-methylcitrate dehydratase: prpD (ACMV_12490).
  (Z)-But-2-ene-1,2,3-tricarboxylate <=> (2S,3R)-3-Hydroxybutane-1,2,3-tricarboxylate. (2S,3R)-3-Hydroxybutane-1,2,3-tricarboxylate <=> (Z)-But-2-ene-1,2,3-tricarboxylate + H2O (R04425, EC 4.2.1.99). Catalysed by aconitate hydratase A / 2-methylisocitrate dehydratase: acnA (ACMV_02370).
  (2S,3R)-3-Hydroxybutane-1,2,3-tricarboxylate <=> Succinate. (2S,3R)-3-Hydroxybutane-1,2,3-tricarboxylate <=> Pyruvate + Succinate (R00409, EC 4.1.3.30). Catalysed by isocitrate/methylisocitrate lyase: aceA (ACMV_08010), aceA (ACMV_15470); methylisocitrate lyase: prpB (ACMV_12470).
  Propanoyl-CoA <=> Propionyladenylate. Propionyladenylate + CoA <=> AMP + Propanoyl-CoA (R00926, EC 6.2.1.1, 6.2.1.17). Catalysed by acetyl-CoA synthetase: ACMV_12430, acsA (ACMV_25390); propionyl-CoA synthetase: prpE (ACMV_18260).
  Propionyladenylate <=> Propanoate. ATP + Propanoate <=> Diphosphate + Propionyladenylate (R01354, EC 6.2.1.1, 6.2.1.17). Catalysed by acetyl-CoA synthetase: ACMV_12430, acsA; propionyl-CoA synthetase: prpE.
  Enzyme N6-(dihydrolipoyl)lysine => Enzyme N6-(lipoyl)lysine. Enzyme N6-(dihydrolipoyl)lysine + NAD+ <=> Enzyme N6-(lipoyl)lysine + NADH + H+ (R07618, EC 1.8.1.4). Catalysed by dihydrolipoyl dehydrogenase: lpd (ACMV_16660), lpd (ACMV_31610).
  Propanoate <=> Propanoyl phosphate. ATP + Propanoate <=> ADP + Propanoyl phosphate (R01353, EC 2.7.2.1). Catalysed by acetate kinase: ackA (ACMV_34010).
  beta-Alanine <=> 3-Oxopropanoate. beta-Alanine + 2-Oxoglutarate <=> 3-Oxopropanoate + L-Glutamate (R00908, EC 2.6.1.19). Catalysed by 4-aminobutyrate aminotransferase / (S)-3-amino-2-methylpropionate transaminase / 5-aminovalerate transaminase: gabT (ACMV_25130).
  Acetyl-CoA => Malonyl-CoA. ATP + Acetyl-CoA + HCO3- <=> ADP + Orthophosphate + Malonyl-CoA (R00742, EC 6.4.1.2). Catalysed by acetyl-CoA carboxylase, biotin carboxylase subunit: accC (ACMV_27050); acetyl-CoA carboxylase carboxyl transferase subunit alpha: accA (ACMV_24370); acetyl-CoA carboxylase carboxyl transferase subunit beta: accD (ACMV_10680); acetyl-CoA carboxylase biotin carboxyl carrier protein: accB (ACMV_27040).
  Malonyl-CoA => Acetyl-CoA. Malonyl-CoA <=> Acetyl-CoA + CO2 (R00233, EC 4.1.1.9). Catalysed by malonyl-CoA decarboxylase: ACMV_17270.
  (S)-Methylmalonate semialdehyde => Propanoyl-CoA. (S)-Methylmalonate semialdehyde + CoA + NAD+ <=> Propanoyl-CoA + CO2 + NADH + H+ (R00935, EC 1.2.1.27). Catalysed by malonate-semialdehyde dehydrogenase (acetylating) / methylmalonate-semialdehyde dehydrogenase: mmsA.
  Succinate <=> Succinyl-CoA. ATP + Succinate + CoA <=> ADP + Orthophosphate + Succinyl-CoA (R00405, EC 6.2.1.5). Catalysed by succinyl-CoA synthetase alpha subunit: sucD (ACMV_16690); succinyl-CoA synthetase beta subunit: sucC (ACMV_16700).

## Modules complete in this genome
  Methylcitrate cycle (M00982)
